A KEGG organism pathway
Organism: Borreliella japonica (Prokaryotes > Bacteria > Spirochaetota > Borreliella)
The steps and any description are KEGG's general ones. This genome's genes are matched to them by orthology.

## Reactions
  L-Alanine <=> D-Alanine (R00401, EC 5.1.1.1). Catalysed by alanine racemase: alr (QIA21_01385).
  D-Alanine => D-Alanyl-D-alanine. ATP + 2 D-Alanine <=> ADP + Orthophosphate + D-Alanyl-D-alanine (R01150, EC 6.3.2.4). Catalysed by D-alanine-D-alanine ligase: QIA21_01580.
  D-Glutamate => UDP-N-acetylmuramoyl-L-alanyl-D-glutamate. ATP + UDP-N-acetylmuramoyl-L-alanine + D-Glutamate <=> ADP + Orthophosphate + UDP-N-acetylmuramoyl-L-alanyl-D-glutamate (R02783, EC 6.3.2.9). Catalysed by UDP-N-acetylmuramoylalanine--D-glutamate ligase: murD (QIA21_03520).
  L-Glutamate <=> D-Glutamate (R00260, EC 5.1.1.3). Catalysed by glutamate racemase: murI (QIA21_01100).

Name of this pathway: D-Amino acid metabolism - Borreliella japonica
KEGG pathway bjo00470
Class: Metabolism > Metabolism of other amino acids
